# Pdia5
Organism: Mus musculus (translated from human by orthology)
Identifier: Q921X9
Protein name: Protein disulfide-isomerase A5

Regulation collected from pathway and interaction resources:
1. Myc (Myc proto-oncogene protein) activates Pdia5 [SPIKE; PMID 17093053]
2. Binding partners, no direction known: Ubqln4 [HPRD, SPIKE; PMID 16713569]